Photosynthesis > photophosphorylation > ATP synthase complex > assembly > assembly factor (BFA3)
Physcomitrium patens, MapMan bin assignment (PLAZA 5.0)

Identifier: 1.1.9.3.3
Parent bin: Photosynthesis > photophosphorylation > ATP synthase complex > assembly

Genes assigned to this bin (1):
- LOC112274642 (uncharacterized LOC112274642)
